Organism: Salegentibacter salinarum. Proteins placed by automatic annotation (unreviewed entries).

Sub-pathway: L-homocysteine from S-adenosyl-L-homocysteine
Step 1 of 1: adenosylhomocysteinase (EC 3.13.2.1). Genes: ahcY (APR41_02625, A0A2N0U4F5)
  S-adenosyl-L-homocysteine + H2O = L-homocysteine + adenosine [RHEA:21708]

Pathway: L-homocysteine biosynthesis (amino-acid biosynthesis) in Salegentibacter salinarum.
